One subsystem of AGORA2 Clostridium bolteae WAL 14578, a genome-scale metabolic model of Clostridium bolteae WAL 14578, version 2.01: 11 reactions and 18 genes.

reaction | equation | compartment | EC | gene rule | PMID
3-deoxy-D-arabino-heptulosonate 7-phosphate synthetase | D-Erythrose 4-phosphate + H2O + Phosphoenolpyruvate => 2-Dehydro-3-deoxy-D-arabino-heptonate 7-phosphate + phosphate | cytosol | 4.1.2.15 | HMPREF9472_RS04910 and HMPREF9472_RS28020 | -
3-dehydroquinate synthase | 2-Dehydro-3-deoxy-D-arabino-heptonate 7-phosphate => 3-Dehydroquinate + phosphate | cytosol | 4.2.3.4 | HMPREF9472_RS02675 | -
3-dehydroquinate dehydratase, irreversible | 3-Dehydroquinate => 3-Dehydroshikimate + H2O | cytosol | 4.2.1.10 | HMPREF9472_RS25330 | -
shikimate dehydrogenase | 3-Dehydroshikimate + H+ + NADPH <=> NADP+ + Shikimate | cytosol | 1.1.1.25 | HMPREF9472_RS25345 | -
shikimate kinase | ATP + Shikimate => ADP + H+ + Shikimate 5-phosphate | cytosol | 2.7.1.71 | HMPREF9472_RS13320 | -
3-phosphoshikimate 1-carboxyvinyltransferase | Phosphoenolpyruvate + Shikimate 5-phosphate <=> 5-O-(1-Carboxyvinyl)-3-phosphoshikimate + phosphate | cytosol | 2.5.1.19 | HMPREF9472_RS04920 | -
chorismate synthase | 5-O-(1-Carboxyvinyl)-3-phosphoshikimate => chorismate + phosphate | cytosol | 4.2.3.5 | HMPREF9472_RS14080 | -
chorismate mutase | chorismate => Prephenate | cytosol | 5.4.99.5 | HMPREF9472_RS14490 or HMPREF9472_RS14490 | -
prephenate dehydratase | H+ + Prephenate => CO2 + H2O + keto-phenylpyruvate | cytosol | 4.2.1.51 | HMPREF9472_RS14490 or HMPREF9472_RS14490 | -
Phenylalanine Transaminase | 2-Oxoglutarate + L-phenylalanine <=> L-glutamate + keto-phenylpyruvate | cytosol | 2.6.1.1, 2.6.1.42, 2.6.1.5, 2.6.1.57, 2.6.1.58, 2.6.1.9 | HMPREF9472_RS25515 or HMPREF9472_RS25520 or (HMPREF9472_RS15920 or HMPREF9472_RS10325 or HMPREF9472_RS18395 or HMPREF9472_RS25515 or HMPREF9472_RS14695 or HMPREF9472_RS24445 or HMPREF9472_RS18215) | -
4-hydroxy-2-oxopentanoate aldolase | 4-Hydroxy-2-oxopentanoate => Acetaldehyde + Pyruvate | cytosol | 4.1.3.39 | HMPREF9472_RS00615 | -

Genes: HMPREF9472_RS14490, HMPREF9472_RS14080, HMPREF9472_RS04910, HMPREF9472_RS28020, HMPREF9472_RS02675, HMPREF9472_RS25330, HMPREF9472_RS00615, HMPREF9472_RS25515, HMPREF9472_RS25520, HMPREF9472_RS15920, HMPREF9472_RS10325, HMPREF9472_RS18395, HMPREF9472_RS14695, HMPREF9472_RS24445, HMPREF9472_RS18215, HMPREF9472_RS04920, HMPREF9472_RS25345, HMPREF9472_RS13320

Subsystem: Phenylalanine metabolism